Atrazine degradation - Nostoc carneum
KEGG pathway ncw00791
Organism: Nostoc carneum (Prokaryotes > Bacteria > Cyanobacteriota > Nostoc)
Projected from a reference pathway through KEGG orthologs, so not all of it need apply to this organism.
Only part of this genome's gene assignments is listed here.
Class: Metabolism > Xenobiotics biodegradation and metabolism

Reactions
- Urea => CO2. Urea + H2O <=> CO2 + 2 Ammonia (R00131, EC 3.5.1.5). Catalysed by urease subunit gamma: ureA (NIES2107_06580).
- Urea => HCO3-. Urea + 2 H2O <=> HCO3- + 2 Ammonia (R13420, EC 3.5.1.5). Catalysed by urease subunit gamma: ureA.
